ANKRD50: predicted functional interactions
Reactome functional interaction network. Organism: Homo sapiens.

- ANKRD50 has a predicted functional interaction (classifier score) with RAB7A (0.88), SNX27 (0.91), VPS26B (0.89), VPS29 (0.91).